Atrazine degradation - Helicobacter ailurogastricus
KEGG pathway hail00791
Organism: Helicobacter ailurogastricus (Prokaryotes > Bacteria > Campylobacterota > Helicobacter)
Derived from the reference map by orthology, which does not show that the pathway is active here.
Class: Metabolism > Xenobiotics biodegradation and metabolism

Reactions:
- Urea => CO2. Urea + H2O <=> CO2 + 2 Ammonia (R00131, EC 3.5.1.5). Catalysed by urease subunit alpha: ureB (ASB7_07240); urease subunit gamma/beta: ureA (ASB7_07260).
- Urea => Urea-1-carboxylate. ATP + Urea + HCO3- <=> ADP + Orthophosphate + Urea-1-carboxylate (R00774, EC 6.3.4.6). Catalysed by urea/guanidine carboxylase: ASB7_04990.
- Urea => HCO3-. Urea + 2 H2O <=> HCO3- + 2 Ammonia (R13420, EC 3.5.1.5). Catalysed by urease subunit alpha: ureB; urease subunit gamma/beta: ureA.
- ATP + Guanidine + HCO3- <=> ADP + Orthophosphate + Carboxyguanidine (R13626, EC 6.3.4.26). Catalysed by urea/guanidine carboxylase: ASB7_04990.
